EMBL GEMs Fictibacillus enclensis NIO 1003: Oxidative Phosphorylation
Organism: Fictibacillus enclensis NIO 1003
15 reactions and 14 genes.
The model file names no subsystems; reactions are grouped by the subsystem or pathway that their identifiers have in BiGG, VMH, KEGG or MetaCyc, so a group may be only a fragment of its pathway.

1. Glycerol-3-phosphate dehydrogenase (ubiquinone-8) (G3PD5)
   Glycerol 3-phosphate + Ubiquinone-8 -> Dihydroxyacetone phosphate + Ubiquinol-8  (cytosol)
   Genes: WP_061973575.1

2. Glucose dehydrogenase (ubiquinone-8 as acceptor) (periplasm) (GLCDpp)
   Ubiquinone-8 [cytosol] + D-Glucose [periplasm] + H2O [periplasm] -> Ubiquinol-8 [cytosol] + D-Gluconate [periplasm] + H+ [periplasm]
   Genes: WP_061972168.1

3. NADH dehydrogenase (ubiquinone-8 ) (NADH5)
   H+ + NADH + Ubiquinone-8 -> NAD+ + Ubiquinol-8  (cytosol)
   Genes: WP_061973602.1

4. NADPH Quinone Reductase (Ubiquinone-8) (NADPHQR2)
   H+ + NADPH + Ubiquinone-8 -> NADP+ + Ubiquinol-8  (cytosol)
   Genes: WP_061972316.1

5. NAD transhydrogenase (NADTRHD), EC 1.6.1.3
   NAD+ + NADPH -> NADH + NADP+  (cytosol)
   Genes: WP_061973014.1

6. Nitrate reductase (Ubiquinol-8) (periplasm) (NO3R1pp)
   2 H+ [cytosol] + Nitrate [cytosol] + Ubiquinol-8 [cytosol] -> H2O [cytosol] + Nitrite [cytosol] + Ubiquinone-8 [cytosol] + 2 H+ [periplasm]

7. Nitrite Reductase (NADH) (NTRIR2x), EC 1.7.1.4
   5 H+ + 3 NADH + Nitrite -> 2 H2O + 3 NAD+ + Ammonium  (cytosol)
   Genes: WP_061972741.1 and WP_061972743.1

8. Pyruvate oxidase (POX)
   H2O + Pyruvate + Ubiquinone-8 -> Acetate + CO2 + Ubiquinol-8  (cytosol)
   Genes: WP_061975243.1

9. Thioredoxin reductase (NADPH) (TRDR), EC 1.8.1.9
   H+ + NADPH + Oxidized thioredoxin -> NADP+ + Reduced thioredoxin  (cytosol)
   Genes: WP_061967152.1 or WP_061970063.1 or WP_061970719.1 or WP_061971990.1 or WP_061972270.1

10. Glycerol-3-phosphate dehydrogenase (menaquinone-8) (G3PD6)
   Glycerol 3-phosphate + Menaquinone 8 -> Dihydroxyacetone phosphate + Menaquinol 8  (cytosol)
   Genes: WP_061973575.1

11. Nitrate reductase (Menaquinol-8) (NO3R2)
   2 H+ [cytosol] + Menaquinol 8 [cytosol] + Nitrate [cytosol] -> H2O [cytosol] + Menaquinone 8 [cytosol] + Nitrite [cytosol] + 2 H+ [extracellular space]

12. NADH dehydrogenase (menaquinone-8 & 0 protons) (NADH10)
   H+ + Menaquinone 8 + NADH -> Menaquinol 8 + NAD+  (cytosol)
   Genes: WP_061967905.1

13. NADPH Quinone Reductase (Menaquinone-8) (NADPHQR3)
   H+ + Menaquinone 8 + NADPH -> Menaquinol 8 + NADP+  (cytosol)
   Genes: WP_061967905.1

14. Glycerol-3-phosphate dehydrogenase (demethylmenaquinone-8) (G3PD7), EC 1.1.99.5
   2-Demethylmenaquinone 8 + Glycerol 3-phosphate -> 2-Demethylmenaquinol 8 + Dihydroxyacetone phosphate  (cytosol)
   Genes: WP_061973575.1

15. Trimethylamine N-oxide reductase (demethylmenaquinol 8) (TMAOR2e)
   2-Demethylmenaquinol 8 [cytosol] + H+ [extracellular space] + Trimethylamine N-oxide [extracellular space] -> 2-Demethylmenaquinone 8 [cytosol] + H2O [extracellular space] + Trimethylamine [extracellular space]

Genes: WP_061973575.1, WP_061972168.1, WP_061967905.1, WP_061973602.1, WP_061972316.1, WP_061973014.1, WP_061972741.1, WP_061972743.1, WP_061975243.1, WP_061967152.1, WP_061970063.1, WP_061970719.1, WP_061971990.1, WP_061972270.1